MapMan bin: RNA processing > organelle machinery > RNA modification > C-to-U RNA editing > PPR-type RNA editing factor activities > RNA editing factor (PDM2)
Species: Physcomitrium patens
Database: MapMan bin assignment (PLAZA 5.0)
Identifier: 16.11.3.3.4.60
Parent bin: RNA processing > organelle machinery > RNA modification > C-to-U RNA editing > PPR-type RNA editing factor activities

Genes assigned to this bin (1):
- LOC112277049 (uncharacterized LOC112277049)
